Organism: Pseudoflavonifractor capillosus ATCC 29799. Proteins placed by automatic annotation (unreviewed entries).

Member: tRNA-guanosine(34) preQ1 transglycosylase (EC 2.4.2.29). Genes: tgt (BACCAP_02063, A6NV28)
  7-aminomethyl-7-carbaguanine + guanosine(34) in tRNA = 7-aminomethyl-7-carbaguanosine(34) in tRNA + guanine [RHEA:24104]
Member: S-adenosylmethionine:tRNA ribosyltransferase-isomerase (EC 2.4.99.17). Genes: queA (BACCAP_02072, A6NV37)
  7-aminomethyl-7-carbaguanosine(34) in tRNA + S-adenosyl-L-methionine = epoxyqueuosine(34) in tRNA + adenine + L-methionine + 2 H(+) [RHEA:32155]

Pathway: tRNA-queuosine biosynthesis (trna modification) in Pseudoflavonifractor capillosus ATCC 29799.
